Pathway: Mismatch repair - Mariniflexile rhizosphaerae
KEGG pathway marf03430
Organism: Mariniflexile rhizosphaerae (Prokaryotes > Bacteria > Bacteroidota > Mariniflexile)
Projected from a reference pathway through KEGG orthologs, so not all of it need apply to this organism.
Class: Genetic Information Processing > Replication and repair

Genes
* CJ739_2032: DNA mismatch repair protein MutS [K03555]
* CJ739_3284: Endonuclease MutS2 [K07456]
* CJ739_2349: DNA mismatch repair protein MutL [K03572]
* CJ739_3295: ATP-dependent DNA helicase PcrA [K03657; EC 5.6.2.4]
* CJ739_1631: Single-stranded-DNA-specific exonuclease RecJ [K07462; EC 3.1.-.-]
* CJ739_1308: Single-stranded DNA-binding protein [K03111]
* CJ739_1826: Single-stranded DNA-binding protein [K03111]
* CJ739_635: Single-stranded DNA-binding protein [K03111]
* CJ739_1116: DNA polymerase III subunit alpha [K02337; EC 2.7.7.7]
* CJ739_3700: DNA polymerase III subunit alpha [K02337; EC 2.7.7.7]
* CJ739_3842: DNA polymerase III subunit beta [K02338; EC 2.7.7.7]
* CJ739_3540: DNA polymerase III subunit tau [K02343; EC 2.7.7.7]
* CJ739_3301: DNA polymerase III subunit delta [K02340; EC 2.7.7.7]
* CJ739_1515: DNA polymerase III subunit delta' [K02341; EC 2.7.7.7]
* CJ739_2742: DNA polymerase III subunit epsilon [K02342; EC 2.7.7.7]
* CJ739_3154: hypothetical protein [K02342; EC 2.7.7.7]
* CJ739_3824: DNA polymerase III PolC-type [K02342; EC 2.7.7.7]
* CJ739_3964: Excinuclease cho [K02342; EC 2.7.7.7]
* CJ739_4064: DNA ligase [K01972; EC 6.5.1.2]
